Organism: Cohnella luojiensis. Proteins placed by automatic annotation (unreviewed entries).

Sub-pathway: phenylpyruvate from prephenate
Step 1 of 1: prephenate dehydratase (EC 4.2.1.51). Genes: pheA (E2980_02730, A0A4Y8M7A6)
  prephenate + H(+) = 3-phenylpyruvate + CO2 + H2O [RHEA:21648]

Pathway: L-phenylalanine biosynthesis (amino-acid biosynthesis) in Cohnella luojiensis.
